GMP biosynthesis in Caldicellulosiruptor changbaiensis

Class: Purine metabolism. Proteins placed by automatic annotation (unreviewed entries).

Sub-pathway: GMP from XMP (L-Gln route)
Step 1 of 1: GMP synthase (glutamine-hydrolyzing) (EC 6.3.5.2). Genes: guaA (ELD05_06260, A0A3T0D5D1)
  XMP + L-glutamine + ATP + H2O = GMP + L-glutamate + AMP + diphosphate + 2 H(+) [RHEA:11680]
